Vesicle trafficking > post-Golgi trafficking > vesicle tethering > RAB-GTPase membrane association > RAB-GDI displacement factor (GDF) activities > A-class Rab-GDF protein
Chara braunii, MapMan bin assignment (PLAZA 5.0)

Identifier: 22.3.4.4.3.1
Parent bin: Vesicle trafficking > post-Golgi trafficking > vesicle tethering > RAB-GTPase membrane association > RAB-GDI displacement factor (GDF) activities

Genes assigned to this bin (1):
- CBR_g200
